Organism: Nicator chloris. Proteins placed by automatic annotation (unreviewed entries).

Other members. Genes: Fads1_1 (NICCHL_R05608, A0A852HQD3), Fads2 (NICCHL_R04670, A0A852HVC3)

Pathway: polyunsaturated fatty acid biosynthesis (lipid metabolism) in Nicator chloris.
